Translation factors in Janthinobacterium Marseille

Genome GCF_000013625.1 (Betaproteobacteria); 10 of 21 orthologous groups present.

- TufA, Translation elongation factor EF-Tu, a GTPase (COG0050): MMA_RS17640 (WP_012081251.1, 396 aa)
- Pth, Peptidyl-tRNA hydrolase (COG0193; EC 3.1.1.29): MMA_RS16180 (WP_012080973.1, 195 aa)
  an N-acyl-L-alpha-aminoacyl-tRNA + H2O = an N-acyl-L-amino acid + a tRNA + H(+)
- PrfA, Protein chain release factor RF1 (COG0216): MMA_RS01100 (WP_011979439.1, 360 aa)
- Efp, Translation elongation factor P (EF-P)/translation initiation factor 5A (eIF-5A) (COG0231): MMA_RS05855 (WP_012078983.1, 191 aa)
- Tsf, Translation elongation factor EF-Ts (COG0264): MMA_RS10635 (WP_012079910.1, 293 aa)
- InfC, Translation initiation factor IF-3 (COG0290): MMA_RS07745 (WP_083757418.1, 173 aa)
- FusA, Translation elongation factor EF-G, a GTPase (COG0480): MMA_RS17645 (WP_012081252.1, 702 aa)
- InfB, Translation initiation factor IF-2, a GTPase (COG0532): MMA_RS12945 (WP_012080348.1, 937 aa)
- PrfB, Protein chain release factor PrfB (COG1186): MMA_RS00225 (WP_011979268.1, 136 aa), MMA_RS06565 (WP_012079118.1, 367 aa)
- PrfC, Peptide chain release factor RF-3 (COG4108): MMA_RS05585 (WP_012078931.1, 556 aa)
Not found in this genome: SUI1 (COG0023), InfA (COG0361), SUI2 (COG1093), GCD2 (COG1184), eRF1 (COG1503), GCD7 (COG1601), TIF6 (COG1976), EFB1 (COG2092), SelB (COG3276), TEF1 (COG5256), GCD11 (COG5257)
